A KEGG organism pathway
Organism: Ralstonia pickettii DTP0602 (Prokaryotes > Bacteria > Betaproteobacteria > Ralstonia)
The steps and any description are KEGG's general ones. This genome's genes are matched to them by orthology.

## Reaction sequence 1
(1) Catechol => cis,cis-Muconate. Catechol + Oxygen <=> cis,cis-Muconate (R00817, EC 1.13.11.1). Catalysed by catechol 1,2-dioxygenase: N234_37290.
(2) cis,cis-Muconate <=> (S)-5-Oxo-2,5-dihydrofuran-2-acetate (R06989, EC 5.5.1.1). Catalysed by muconate cycloisomerase: N234_27855.
(3) (S)-5-Oxo-2,5-dihydrofuran-2-acetate <=> 2-Oxo-2,3-dihydrofuran-5-acetate (R06990, EC 5.3.3.4). Catalysed by muconolactone D-isomerase: N234_27860.
(4) 2-Oxo-2,3-dihydrofuran-5-acetate => 3-Oxoadipate. 2-Oxo-2,3-dihydrofuran-5-acetate + H2O <=> 3-Oxoadipate (R02991, EC 3.1.1.24). Catalysed by 3-oxoadipate enol-lactonase: N234_00525, N234_27870, N234_15830; 3-oxoadipate enol-lactonase / 4-carboxymuconolactone decarboxylase: N234_32957.

## Reaction sequence 2
(1) Benzene => Phenol. Benzene + Oxygen + NADH + H+ <=> Phenol + NAD+ + H2O (R10042, EC 1.14.13.244). Catalysed by phenol/toluene 2-monooxygenase (NADH) P3/A3: N234_08120; phenol/toluene 2-monooxygenase (NADH) P1/A1: N234_08110; phenol/toluene 2-monooxygenase (NADH) P2/A2: N234_08115; phenol/toluene 2-monooxygenase (NADH) P4/A4: N234_08125; phenol/toluene 2-monooxygenase (NADH) P5/A5: N234_08130; phenol/toluene 2-monooxygenase (NADH) P0/A0: N234_08105.
(2) Phenol => Catechol. Phenol + Oxygen + NADH + H+ <=> Catechol + NAD+ + H2O (R10043, EC 1.14.13.244). Catalysed by phenol/toluene 2-monooxygenase (NADH) P3/A3: N234_08120; phenol/toluene 2-monooxygenase (NADH) P1/A1: N234_08110; phenol/toluene 2-monooxygenase (NADH) P2/A2: N234_08115; phenol/toluene 2-monooxygenase (NADH) P4/A4: N234_08125; phenol/toluene 2-monooxygenase (NADH) P5/A5: N234_08130; phenol/toluene 2-monooxygenase (NADH) P0/A0: N234_08105.

## Reaction sequence 3 (genes listed for only part of it)
(1) Cyclohexane-1-carboxylate => Cyclohexane-1-carbonyl-CoA. Cyclohexane-1-carboxylate + CoA + ATP <=> Cyclohexane-1-carbonyl-CoA + AMP + Diphosphate (R05620, EC 6.2.1.-). Catalysed by cyclohexanecarboxylate-CoA ligase: N234_30130.
(2) Cyclohexane-1-carbonyl-CoA => Cyclohex-1-ene-1-carbonyl-CoA. Cyclohexane-1-carbonyl-CoA + Acceptor <=> Cyclohex-1-ene-1-carbonyl-CoA + Reduced acceptor (R05619, EC 1.3.-.-). Catalysed by cyclohexanecarboxyl-CoA dehydrogenase: N234_30135.
(3) Cyclohex-1-ene-1-carbonyl-CoA => 2-Hydroxycyclohexane-1-carbonyl-CoA. Reaction R05600. No gene is listed for this step.
(4) 2-Hydroxycyclohexane-1-carbonyl-CoA => 2-Oxocyclohexane-1-carbonyl-CoA. 2-Hydroxycyclohexane-1-carbonyl-CoA + NAD+ <=> 2-Oxocyclohexane-1-carbonyl-CoA + NADH + H+ (R05582, EC 1.1.1.-). Catalysed by 2-hydroxycyclohexanecarboxyl-CoA dehydrogenase: N234_30145, N234_06000, N234_09165.
(5) 2-Oxocyclohexane-1-carbonyl-CoA => Pimeloyl-CoA. 2-Oxocyclohexane-1-carbonyl-CoA + H2O <=> Pimeloyl-CoA (R05592, EC 3.1.2.-). Catalysed by 2-ketocyclohexanecarboxyl-CoA hydrolase: N234_30140, N234_06005.

## Further reactions
- Cyclohexane-1-carboxylate => trans-4-Hydroxycyclohexanecarboxylate. Cyclohexane-1-carboxylate + 2 Reduced ferredoxin + Oxygen + 2 H+ <=> trans-4-Hydroxycyclohexanecarboxylate + 2 Oxidized ferredoxin + H2O (R13327, EC 1.14.15.40). Catalysed by 3-phenylpropionate/trans-cinnamate dioxygenase ferredoxin reductase component: N234_12820, N234_24835; ferredoxin, 2Fe-2S: N234_12825, N234_05490.
- Catechol => 2-Hydroxymuconate semialdehyde. Catechol + Oxygen <=> 2-Hydroxymuconate semialdehyde (R00816, EC 1.13.11.2). Catalysed by catechol 2,3-dioxygenase: N234_08140.
- 2-Hydroxy-2,4-pentadienoate => 4-Hydroxy-2-oxopentanoate. 2-Hydroxy-2,4-pentadienoate + H2O <=> 4-Hydroxy-2-oxopentanoate (R02601, EC 4.2.1.80). Catalysed by 2-keto-4-pentenoate hydratase: N234_29175, N234_34805, N234_23035; 2-oxopent-4-enoate/cis-2-oxohex-4-enoate hydratase: N234_12215, N234_08150.
- 4-Hydroxy-2-oxopentanoate => Acetaldehyde + Pyruvate. Acetaldehyde + Pyruvate <=> 4-Hydroxy-2-oxopentanoate (R00750, EC 4.1.3.39). Catalysed by 4-hydroxy 2-oxovalerate aldolase: N234_12195, N234_08170, N234_23020, N234_29155, N234_34815.
- Acetaldehyde <=> Acetyl-CoA. Acetaldehyde + CoA + NAD+ <=> Acetyl-CoA + NADH + H+ (R00228, EC 1.2.1.10). Catalysed by acetaldehyde dehydrogenase: N234_12200, N234_08165, N234_23025, N234_29160, N234_34810.
- 2-Hydroxymuconate semialdehyde => 2-Hydroxymuconate. 2-Hydroxymuconate semialdehyde + NAD+ + H2O <=> 2-Hydroxymuconate + NADH + H+ (R02762, EC 1.2.1.85). Catalysed by aminomuconate-semialdehyde/2-hydroxymuconate-6-semialdehyde dehydrogenase: gabD (N234_08145), N234_12220.
- 2-Hydroxymuconate <=> gamma-Oxalocrotonate (R03966, EC 5.3.2.6). Catalysed by 4-oxalocrotonate tautomerase: N234_12205, N234_08160, N234_18065, N234_23240, N234_09400, N234_15590.
- gamma-Oxalocrotonate => 2-Hydroxy-2,4-pentadienoate. gamma-Oxalocrotonate <=> 2-Hydroxy-2,4-pentadienoate + CO2 (R02602, EC 4.1.1.77). Catalysed by 2-oxo-3-hexenedioate decarboxylase: N234_12210, N234_08155.
- Benzene-1,2,4-triol => 3-Hydroxy-cis,cis-muconate. Benzene-1,2,4-triol + Oxygen <=> 3-Hydroxy-cis,cis-muconate (R04061, EC 1.13.11.37). Catalysed by hydroxyquinol 1,2-dioxygenase: N234_22425, N234_22775.
- 2-Maleylacetate => 3-Oxoadipate. 3-Oxoadipate + NAD+ <=> 2-Maleylacetate + NADH + H+ (R02988, EC 1.3.1.32). Catalysed by maleylacetate reductase: N234_23165, N234_22320, N234_25035, N234_10865.
- 3-Oxoadipate => 3-Oxoadipyl-CoA. Succinyl-CoA + 3-Oxoadipate <=> Succinate + 3-Oxoadipyl-CoA (R02990, EC 2.8.3.6). Catalysed by 3-oxoadipate CoA-transferase, alpha subunit: N234_21855, N234_37600; 3-oxoadipate CoA-transferase, beta subunit: N234_21860, N234_37605.
- 3-Oxoadipyl-CoA => Succinyl-CoA + Acetyl-CoA. Succinyl-CoA + Acetyl-CoA <=> CoA + 3-Oxoadipyl-CoA (R00829, EC 2.3.1.16, 2.3.1.174). Catalysed by acetyl-CoA acyltransferase: N234_10955, N234_02240, N234_07620, N234_24635; 3-oxoadipyl-CoA thiolase: N234_21865.
- 3-Oxoadipate => Succinyl-CoA. 3-Oxoadipate + Acetyl-CoA <=> Acetoacetate + Succinyl-CoA (R13360, EC 2.3.1.318). Catalysed by 3-oxoadipate:acetyl-CoA acetyltransferase: N234_37260.
- 2-Maleylacetate => 3-Oxoadipate. 3-Oxoadipate + NADP+ <=> 2-Maleylacetate + NADPH + H+ (R02989, EC 1.3.1.32). Catalysed by maleylacetate reductase: N234_23165, N234_22320, N234_25035, N234_10865.
- 3,4-Dihydroxybenzoate => 3-Carboxy-cis,cis-muconate. 3,4-Dihydroxybenzoate + Oxygen <=> 3-Carboxy-cis,cis-muconate (R01631, EC 1.13.11.3). Catalysed by protocatechuate 3,4-dioxygenase, alpha subunit: N234_32975; protocatechuate 3,4-dioxygenase, beta subunit: N234_32980.
- 3-Carboxy-cis,cis-muconate => 2-Carboxy-2,5-dihydro-5-oxofuran-2-acetate. 2-Carboxy-2,5-dihydro-5-oxofuran-2-acetate <=> 3-Carboxy-cis,cis-muconate (R03307, EC 5.5.1.2). Catalysed by 3-carboxy-cis,cis-muconate cycloisomerase: N234_22615, N234_09430, N234_32970.
- 2-Carboxy-2,5-dihydro-5-oxofuran-2-acetate <=> 2-Oxo-2,3-dihydrofuran-5-acetate. 2-Carboxy-2,5-dihydro-5-oxofuran-2-acetate <=> 2-Oxo-2,3-dihydrofuran-5-acetate + CO2 (R03470, EC 4.1.1.44). Catalysed by 4-carboxymuconolactone decarboxylase: N234_02595; 3-oxoadipate enol-lactonase / 4-carboxymuconolactone decarboxylase: N234_32957.
- 3,4-Dihydroxybenzoate => 4-Carboxy-2-hydroxymuconate semialdehyde. 3,4-Dihydroxybenzoate + Oxygen <=> 4-Carboxy-2-hydroxymuconate semialdehyde (R01632, EC 1.13.11.8). Catalysed by protocatechuate 4,5-dioxygenase, beta chain: N234_29205.
- Parapyruvate => Pyruvate. Parapyruvate <=> 2 Pyruvate (R00008, EC 4.1.3.17). Catalysed by 4-hydroxy-4-methyl-2-oxoglutarate aldolase: N234_28990, N234_29380, N234_26325, N234_29045, N234_29335.
- 4-Hydroxybenzoate <=> 3,4-Dihydroxybenzoate. 4-Hydroxybenzoate + Oxygen + NADPH + H+ <=> 3,4-Dihydroxybenzoate + NADP+ + H2O (R01298, EC 1.14.13.2). Catalysed by p-hydroxybenzoate 3-monooxygenase: N234_21540.
- 4-Hydroxybenzoyl-CoA => 4-Hydroxybenzoate. 4-Hydroxybenzoyl-CoA + H2O <=> 4-Hydroxybenzoate + CoA (R01301, EC 3.1.2.23). Catalysed by 4-hydroxybenzoyl-CoA thioesterase: N234_03105, N234_14065, N234_23135.
- Benzoyl-CoA => 2,3-Epoxy-2,3-dihydrobenzoyl-CoA. Benzoyl-CoA + NADPH + H+ + Oxygen <=> 2,3-Epoxy-2,3-dihydrobenzoyl-CoA + NADP+ + H2O (R09555, EC 1.14.13.208). Catalysed by benzoyl-CoA 2,3-epoxidase subunit A: N234_31275, N234_07040; benzoyl-CoA 2,3-epoxidase subunit B: N234_31280, N234_07045.
- 2,3-Epoxy-2,3-dihydrobenzoyl-CoA => 3,4-Didehydroadipyl-CoA semialdehyde. 2,3-Epoxy-2,3-dihydrobenzoyl-CoA + 2 H2O <=> 3,4-Didehydroadipyl-CoA semialdehyde + Formate (R09556, EC 4.1.2.44). Catalysed by benzoyl-CoA-dihydrodiol lyase: N234_31285, N234_07050.
- 3,4-Didehydroadipyl-CoA semialdehyde => 3,4-Didehydroadipyl-CoA. 3,4-Didehydroadipyl-CoA semialdehyde + NADP+ + H2O <=> 3,4-Didehydroadipyl-CoA + NADPH + H+ (R09554, EC 1.2.1.77). Catalysed by 3,4-dehydroadipyl-CoA semialdehyde dehydrogenase: N234_31300.
- 3-Hydroxypimeloyl-CoA => 3-Oxopimeloyl-CoA. 3-Hydroxypimeloyl-CoA + NAD+ <=> 3-Oxopimeloyl-CoA + NADH + H+ (R05305, EC 1.1.1.35). Catalysed by 3-hydroxyacyl-CoA dehydrogenase / enoyl-CoA hydratase / 3-hydroxybutyryl-CoA epimerase: N234_35745; 3-hydroxyacyl-CoA dehydrogenase: N234_07610, N234_02235.
- 3-Oxopimeloyl-CoA => Glutaryl-CoA. 3-Oxopimeloyl-CoA + CoA <=> Glutaryl-CoA + Acetyl-CoA (R05586, EC 2.3.1.16). Catalysed by acetyl-CoA acyltransferase: N234_10955, N234_02240, N234_07620, N234_24635.
- Glutaryl-CoA => Crotonoyl-CoA. Glutaryl-CoA + Electron-transferring flavoprotein <=> Crotonoyl-CoA + Reduced electron-transferring flavoprotein + CO2 (R02488, EC 1.3.8.6). Catalysed by glutaryl-CoA dehydrogenase: N234_15875.
- Crotonoyl-CoA => (S)-3-Hydroxybutanoyl-CoA. (S)-3-Hydroxybutanoyl-CoA <=> Crotonoyl-CoA + H2O (R03026, EC 4.2.1.17). Catalysed by enoyl-CoA hydratase: N234_18640; 3-hydroxyacyl-CoA dehydrogenase / enoyl-CoA hydratase / 3-hydroxybutyryl-CoA epimerase: N234_35745.
- (S)-3-Hydroxybutanoyl-CoA => Acetoacetyl-CoA. (S)-3-Hydroxybutanoyl-CoA + NADP+ <=> Acetoacetyl-CoA + NADPH + H+ (R01976, EC 1.1.1.157). Catalysed by 3-hydroxybutyryl-CoA dehydrogenase: N234_05185, N234_09625, N234_09630, N234_09690, N234_01275, N234_06065, N234_06070, N234_29890.
- Acetoacetyl-CoA => Acetyl-CoA. 2 Acetyl-CoA <=> CoA + Acetoacetyl-CoA (R00238, EC 2.3.1.16, 2.3.1.9). Catalysed by acetyl-CoA C-acetyltransferase: N234_07620, N234_35750, N234_23455, N234_27995, N234_37220, N234_24635, N234_00640, N234_09290, N234_23490, N234_36935, N234_06460, N234_07185, N234_07210; acetyl-CoA acyltransferase: N234_10955, N234_02240, N234_07620, N234_24635.
- Benzoate => Benzoyl-CoA. ATP + Benzoate + CoA <=> AMP + Diphosphate + Benzoyl-CoA (R01422, EC 6.2.1.25). Catalysed by benzoate-CoA ligase: N234_07060, N234_31305.
- 2,3-Dihydroxybenzoate => Catechol. 2,3-Dihydroxybenzoate <=> Catechol + CO2 (R00821, EC 4.1.1.46). Catalysed by 2,3-dihydroxybenzoate decarboxylase: N234_24875.
- 2,3-Dihydroxybenzoate => 3-Carboxy-2-hydroxymuconate semialdehyde. 2,3-Dihydroxybenzoate + Oxygen <=> 3-Carboxy-2-hydroxymuconate semialdehyde (R01507, EC 1.13.11.14). Catalysed by 2,3-dihydroxy-p-cumate/2,3-dihydroxybenzoate 3,4-dioxygenase: N234_12230.
- 3-Carboxy-2-hydroxymuconate semialdehyde => 2-Hydroxymuconate semialdehyde. 2-Hydroxymuconate semialdehyde + CO2 <=> 3-Carboxy-2-hydroxymuconate semialdehyde (R02763, EC 4.1.1.-). Catalysed by HCOMODA/2-hydroxy-3-carboxy-muconic semialdehyde decarboxylase: N234_12225.
- 3-Hydroxybenzoate => 2,5-Dihydroxybenzoate. 3-Hydroxybenzoate + Oxygen + NADH + H+ <=> 2,5-Dihydroxybenzoate + NAD+ + H2O (R02589, EC 1.14.13.24). Catalysed by 3-hydroxybenzoate 6-monooxygenase: N234_25225, N234_25345.
- 4-Carboxy-4-hydroxy-2-oxoadipate <=> Oxaloacetate + Pyruvate (R00350, EC 4.1.3.17). Catalysed by 4-hydroxy-4-methyl-2-oxoglutarate aldolase: N234_28990, N234_29380, N234_26325, N234_29045, N234_29335.
- 3-Sulfocatechol => 2-Hydroxymuconate. 3-Sulfocatechol + Oxygen + H2O <=> 2-Hydroxymuconate + Sulfite (R07795, EC 1.13.11.2). Catalysed by catechol 2,3-dioxygenase: N234_08140.
- Benzoate => (1R,6S)-1,6-Dihydroxycyclohexa-2,4-diene-1-carboxylate. Benzoate + NADH + H+ + Oxygen <=> (1R,6S)-1,6-Dihydroxycyclohexa-2,4-diene-1-carboxylate + NAD+ (R05621, EC 1.14.12.10). Catalysed by benzoate/toluate 1,2-dioxygenase subunit alpha: N234_37285; benzoate/toluate 1,2-dioxygenase subunit beta: N234_37280; benzoate/toluate 1,2-dioxygenase reductase component: N234_34770, N234_37275.
- (1R,6S)-1,6-Dihydroxycyclohexa-2,4-diene-1-carboxylate => Catechol. (1R,6S)-1,6-Dihydroxycyclohexa-2,4-diene-1-carboxylate + NAD+ <=> Catechol + NADH + CO2 + H+ (R00813, EC 1.3.1.25). Catalysed by dihydroxycyclohexadiene carboxylate dehydrogenase: benD (N234_37270), N234_27840.
- Benzoate => (1R,6S)-1,6-Dihydroxycyclohexa-2,4-diene-1-carboxylate. Benzoate + NADPH + H+ + Oxygen <=> (1R,6S)-1,6-Dihydroxycyclohexa-2,4-diene-1-carboxylate + NADP+ (R05622, EC 1.14.12.10). Catalysed by benzoate/toluate 1,2-dioxygenase subunit alpha: N234_37285; benzoate/toluate 1,2-dioxygenase subunit beta: N234_37280; benzoate/toluate 1,2-dioxygenase reductase component: N234_34770, N234_37275.

## Compounds on the reference map, across all species
Pyruvate; Acetyl-CoA; Oxaloacetate; Acetaldehyde; Catechol; Succinyl-CoA; Phenol; 4-Hydroxybenzoate; Benzoate; 2,3-Dihydroxybenzoate; 3,4-Dihydroxybenzoate; Acetoacetyl-CoA; Benzoyl-CoA; Glutaryl-CoA; Hydroquinone; 3-Hydroxybenzoate; 2-Hydroxy-2,4-pentadienoate; 2,5-Dihydroxybenzoate; 2-Hydroxymuconate semialdehyde; 3-Oxoadipate; Crotonoyl-CoA; Pimeloyl-CoA; (S)-3-Hydroxybutanoyl-CoA; 3-Carboxy-cis,cis-muconate; 2-Carboxy-2,5-dihydro-5-oxofuran-2-acetate; Benzene; Resorcinol; 2-Maleylacetate; 3-Oxoadipyl-CoA; Glutaconyl-1-CoA; cis,cis-Muconate; 2-Hydroxymuconate; 4-Methoxybenzoate; Benzene-1,2,4-triol; 4-Hydroxybenzoyl-CoA; gamma-Oxalocrotonate; 2-Oxo-2,3-dihydrofuran-5-acetate; 4-Hydroxy-2-oxopentanoate; 2-Pyrone-4,6-dicarboxylate; 3-Hydroxy-cis,cis-muconate; 4-Oxocyclohexanecarboxylate; cis-1,2-Dihydrobenzene-1,2-diol; 4-Carboxy-4-hydroxy-2-oxoadipate; (1E,3E)-4-Hydroxybuta-1,3-diene-1,2,4-tricarboxylate; trans-4-Hydroxycyclohexanecarboxylate; (1E)-4-Oxobut-1-ene-1,2,4-tricarboxylate; 3-Carboxy-2-hydroxymuconate semialdehyde; 4-Carboxy-2-hydroxymuconate semialdehyde; 3-Carboxy-2,5-dihydro-5-oxofuran-2-acetate; 2-Hydroxy-2-hydropyrone-4,6-dicarboxylate; Parapyruvate; 4-Methylene-2-oxoglutarate; (1R,6S)-1,6-Dihydroxycyclohexa-2,4-diene-1-carboxylate; Cyclohexa-1,5-diene-1-carbonyl-CoA; 2-Aminobenzenesulfonate; 3-Sulfocatechol; 3-Hydroxypimeloyl-CoA; 3-Oxopimeloyl-CoA; 6-Carboxyhex-2-enoyl-CoA; 6-Hydroxycyclohex-1-ene-1-carbonyl-CoA; Cyclohexa-2,5-diene-1-carbonyl-CoA; Cyclohexa-1,4-diene-1-carbonyl-CoA; Cyclohex-1-ene-1-carbonyl-CoA; 2-Hydroxycyclohexane-1-carbonyl-CoA; 2-Oxocyclohexane-1-carbonyl-CoA; 6-Oxocyclohex-1-ene-1-carbonyl-CoA; Cyclohexane-1-carboxylate; Cyclohexane-1-carbonyl-CoA; 5-Carboxy-2-pentenoyl-CoA; (S)-5-Oxo-2,5-dihydrofuran-2-acetate; 3,4-Didehydroadipyl-CoA; 3,4-Didehydroadipyl-CoA semialdehyde; 2,3-Epoxy-2,3-dihydrobenzoyl-CoA; 2,6-Dihydroxybenzoate; cis-4-Hydroxycyclohexane-1-carboxylate; 4-Oxocyclohex-2-ene-1-carboxylate; 4-Oxocyclohex-2,5-dienecarboxylate

The pathway described above: Benzoate degradation - Ralstonia pickettii DTP0602
KEGG pathway rpj00362
Class: Metabolism > Xenobiotics biodegradation and metabolism

## Modules complete in this genome
- Benzene degradation, benzene => catechol (M00548)
- Benzoate degradation, benzoate => catechol / methylbenzoate => methylcatechol (M00551)
- Catechol ortho-cleavage, catechol => 3-oxoadipate (M00568)
- Catechol meta-cleavage, catechol => acetyl-CoA / 4-methylcatechol => propanoyl-CoA (M00569)

## Related pathways
- Glycolysis / Gluconeogenesis; Citrate cycle (TCA cycle); Tyrosine metabolism; Phenylalanine metabolism; Chlorocyclohexane and chlorobenzene degradation; Aminobenzoate degradation; Folate biosynthesis
